detoxification of reactive carbonyls in chloroplasts

Organism: Calotropis gigantea
Source: CgiganteaCyc enzyme list, placed on PMN pathways by enzyme name (computationally predicted pathway/genome database)

Reactions in order:
1. acrolein + NADPH + H+ <=> allyl alcohol + NADP+ (EC 1.1.1.54; ALLYL-ALCOHOL-DEHYDROGENASE-RXN)
   enzyme: acrolein aldehyde reductase, encoded by CAL_G000352, CAL_G000353
2. acrolein + NADPH + H+ => 1-propanal + NADP+ (EC 1.3.1; RXN-12281)
   no enzyme is linked to this step in the database
3. H+ + methylglyoxal + NADPH => hydroxyacetone + NADP+ (EC 1.1.1.21; RXN0-4281)
   enzyme: methylglyoxal reductase, encoded by CAL_G014984, CAL_G000840, CAL_G000352, CAL_G011397, CAL_G000353
4. (Z)-3-hexanal + NADPH + H+ => (Z)-hex-3-en-ol + NADP+ (EC 1.1.1; RXN-12300)
   enzyme: cis-3-hexenal reducatase, encoded by CAL_G014984, CAL_G000840, CAL_G011397
5. (E)-2-hexenal + NADPH + H+ => (E)-2-hexenol + NADP+ (EC 1.1.1.2; RXN-12299)
   enzyme: trans-2-hexenal reductase, encoded by CAL_G014984, CAL_G000840, CAL_G000352, CAL_G011397, CAL_G000353
6. (E)-2-pentenal + NADPH + H+ => (E)-2-pentenol + NADP+ (EC 1.1.1; RXN-12297)
   enzyme: trans-2-pentenal reductase, encoded by CAL_G014984, CAL_G000840, CAL_G000352, CAL_G011397, CAL_G000353
7. trans-4-hexen-3-one + NADPH + H+ => hexan-3-one + NADP+ (EC 1.3.1; RXN-12296)
   no enzyme is linked to this step in the database
8. pent-1-en-3-one + NADPH + H+ => 1-pentan-3-one + NADP+ (EC 1.3.1; RXN-12295)
   no enzyme is linked to this step in the database
9. but-1-en-3-one + NADPH + H+ => butan-2-one + NADP+ (EC 1.3.1; RXN-12293)
   no enzyme is linked to this step in the database
10. (Z)-but-2-enal + NADPH + H+ => 1-butanal + NADP+ (EC 1.3.1; RXN-12292)
   no enzyme is linked to this step in the database

Genes (5): CAL_G000352, CAL_G000353, CAL_G014984, CAL_G000840, CAL_G011397

Identifier: PWY-6786
Synonyms: detoxification of small reactive electrophile species in chloroplasts
Pathway class: Metabolic Clusters; Detoxification
Linked pathways: (Z)-3-hexanal -> lipid peroxidation; (E)-2-pentenal -> lipid peroxidation; pent-1-en-3-one -> lipid peroxidation; (E)-2-hexenal -> lipd peroxidation; trans-4-hexen-3-one -> lipid peroxidation; but-1-en-3-one -> lipid peroxidation; (Z)-but-2-enal -> lipid peroxidation; acrolein -> lipid peroxidation
Evidence in the reference record: author statement, experimental
References: PMID 21169366, 19616008

Summary (from the reference record of this pathway):
General Background Oxidative stress in plants often occurs in response to biotic and abiotic stresses. The reactive oxygen species that form under oxidative stress can damage numerous biomolecules, including proteins and lipids. The chloroplast, an organelle often subject to oxidative stress, contains a high proportion of linolenic and linoleic acids in its membrane. When these prevalent fatty acids undergo lipid peroxidation, a variety of short-chain carbonyls may be formed. A subset of these, α,β-unsaturated carbonyls, such as acrolein are known to cause damage to cells and tissues. In chloroplasts, this damage can threaten to disrupt to vital process of photosynthesis [PMID 18538576, 19578873, 12694595]. Therefore, several mechnisms for detoxifying these reactive carbonyl compounds are present in chloroplasts [PMID 21169366]. Glutathione-S-transferase (GST)-based modification of toxic compounds is one robust system that is supported by high levels of glutathione in the chloroplast. But, there is evidence that compounds such as acrolein reduce the rate of photosynthesis when glutathione needed for detoxification in not available to allow the function of several Calvin cycle enzymes [PMID 19578873]. The NADPH-dependent set of reactions depicted in this metabolic cluster provide another means for reducing the toxicity of reactive eletrophilic carbonyl compounds in the chloroplast [PMID 21169366, 19616008]. Similar pathways for detoxification are likely to exist in the mitochondria and cytosol, but, they will be carried out by a set of related enzymes present in those compartments [PMID 21169366]. About This Pathway Two different type of enzymatic activities that can be used to minimize the threat posed by reactive carbonyl compounds are shown in this metabolic cluster. AOR acts to reduce the the unsaturated bond on α,β-unsaturated carbonyls, leading to the production of saturated ketones and aldehydes. Although the action of this enzyme is important, it cannot detoxify the whole assortment of reactive carbonyl compounds on its own. First, it does not show strong activity against α,β-unsaturated carbonyls that have more than 5 carbons. Second, the saturated aldehydes produced by AOR can also be dangerous to the plant. Therefore, additional enzymes with over-lapping substrate specificities, namely, a chloroplastic aldo-keto reductase and chloroplastic aldehyde reductase contribute to the protection of this organelle by reducing the carbonyl groups on toxic compounds to yield the corresponding alcohols [PMID 21169366, 19616008].
